MapMan bin: Solute transport > carrier-mediated transport > BART superfamily > AEC family
Species: Brachypodium distachyon
Database: MapMan bin assignment (PLAZA 5.0)
Identifier: 24.2.5.2
Parent bin: Solute transport > carrier-mediated transport > BART superfamily
Child terms with annotated genes: Solute transport > carrier-mediated transport > BART superfamily > AEC family > auxin efflux transporter (PIN) (11); Solute transport > carrier-mediated transport > BART superfamily > AEC family > auxin transporter (PILS) (8)

Solute transport > carrier-mediated transport > BART superfamily > AEC family > auxin efflux transporter (PIN) (11):
LOC100822334, LOC100826548, LOC100830708, LOC100837998, LOC100838836, LOC100840806, LOC100841055, LOC100841516, LOC100842832, LOC100842986, LOC100846385

Solute transport > carrier-mediated transport > BART superfamily > AEC family > auxin transporter (PILS) (8):
- LOC100822040 (protein PIN-LIKES 7)
- LOC100826810 (protein PIN-LIKES 3)
- LOC100832109 (protein PIN-LIKES 7)
- LOC100832965 (protein PIN-LIKES 7)
- LOC100833440 (protein PIN-LIKES 7)
- LOC100835005 (protein PIN-LIKES 2)
- LOC100836625 (protein PIN-LIKES 6)
- LOC100840886 (protein PIN-LIKES 6-like)
